Organism: Oryza sativa Japonica Group
Source: MapMan bin assignment (MapMan store resource 541)

3-hydroxylase (1):
- LOC4336765 (protein DMR6-LIKE OXYGENASE 1)

MapMan bin: Phytohormone action > salicylic acid > conjugation and degradation
Identifier: 11.8.3
Parent bin: Phytohormone action > salicylic acid
Child terms with annotated genes: Phytohormone action > salicylic acid > conjugation and degradation > salicylic acid 3-hydroxylase (DLO) (1)
